Organism: Janthinobacterium agaricidamnosum NBRC 102515 = DSM 9628. Proteins placed by automatic annotation (unreviewed entries).

Sub-pathway: (S)-malate from isocitrate
Step 2 of 2: malate synthase (EC 2.3.3.9). Genes: aceB (GJA_2265, W0V5M3)
  glyoxylate + acetyl-CoA + H2O = (S)-malate + CoA + H(+) [RHEA:18181]

Pathway: glyoxylate cycle (carbohydrate metabolism) in Janthinobacterium agaricidamnosum NBRC 102515 = DSM 9628.
